Galactose metabolism in Bauldia litoralis

Class: Carbohydrate metabolism. Proteins placed by automatic annotation (unreviewed entries).

Member: UDP-glucose 4-epimerase (EC 5.1.3.2). Genes: SAMN02982931_00167 (A0A1G6A4I2), SAMN02982931_04253 (A0A1G6E9R7)
  UDP-alpha-D-glucose = UDP-alpha-D-galactose [RHEA:22168]
